Target: H2-Q10
Organism: Mus musculus (translated from human by orthology)
Identifier: P01898
Protein name: H-2 class I histocompatibility antigen, Q10 alpha chain

Regulation collected from pathway and interaction resources:
1. Klrd1 (Natural killer cells antigen CD94) acts on H2-Q10 [HINT, HPRD, Ramilowski2015, SPIKE; PMID 18083576, 18332182, 18448674, 8046333, 9405670, 16189514]
2. Src (Proto-oncogene tyrosine-protein kinase Src) acts on H2-Q10 [BEL-Large-Corpus, HPRD, PhosphoPoint, PhosphoSite, SIGNOR, iPTMnet, phosphoELM; PMID 6304688, 6333425, 15212693]
3. Atm (Serine-protein kinase ATM) acts on H2-Q10 [SPIKE; PMID 17525332]
4. Cd47 acts on H2-Q10 [Cellinker, Wojtowicz2020; PMID 32822567]
5. Erbb2 (Receptor tyrosine-protein kinase erbB-2) acts on H2-Q10 [HINT, HPRD, PhosphoPoint, Ramilowski2015; PMID 10593938]
6. Prkaca (cAMP-dependent protein kinase catalytic subunit alpha) acts on H2-Q10 [HPRD, PhosphoSite, phosphoELM; PMID 6333425]
7. Prkar1a (cAMP-dependent protein kinase type I-alpha regulatory subunit) acts on H2-Q10 [HPRD, PhosphoSite, iPTMnet, phosphoELM; PMID 6333425]
8. Prkca acts on H2-Q10 [HPRD, HPRD-phos, PhosphoPoint, PhosphoSite, SIGNOR, iPTMnet, phosphoELM; PMID 2941417]
9. Signalling regulators without a cited paper, each inhibits H2-Q10: Cd28, Cd80, Cd86, Jun, Rreb1 [Wang]
10. Signalling regulators without a cited paper, each activates H2-Q10: Ido1, Ifna1, Ifna11, Ifna12, Ifna13, Ifna14, Ifna15, Ifna16, Ifna2, Ifna4, Ifna5, Ifna6, Ifna7, Ifna9, Ifnab, Ifng, Lbr, Phgdh [Wang]
11. Signalling regulators without a cited paper, each acts on H2-Q10: Prkcb, Prkcd, Prkce, Prkcg, Prkx [HPRD, PhosphoSite, phosphoELM]
12. Myc (Myc proto-oncogene protein) inhibits (majority of sources) or activates H2-Q10 [ExTRI, GEREDB, NTNU.Curated, SIGNOR, TRRUST, DoRothEA confidence D; PMID 1396976, 8206526, 8530149, 9839551]
13. Irf1 (Interferon regulatory factor 1) induces transcription of H2-Q10 [ARACNe-GTEx, DoRothEA-A, ExTRI, HOCOMOCO, HTRI, HTRIdb, JASPAR, TRRUST, DoRothEA confidence A; PMID 11087747, 19428110, 19758196]
14. Mycn (N-myc proto-oncogene protein) inhibits (majority of sources) or activates H2-Q10 [GEREDB, TRRUST, DoRothEA confidence D; PMID 1991301, 8428579, 8895520]
15. Rela (Transcription factor p65) induces transcription of H2-Q10 [ExTRI, TRRUST, DoRothEA confidence D; PMID 10845913, 12574356, 19428110]
16. Gli3 (Transcription activator GLI3) represses transcription of H2-Q10 [TRRUST, DoRothEA confidence D; PMID 23592762]
17. Hif1a (Hypoxia-inducible factor 1-alpha) regulates transcription of H2-Q10 [HTRIdb; PMID 19828020]
18. Hivep2 (Transcription factor HIVEP2) induces transcription of H2-Q10 [TRRUST, DoRothEA confidence D; PMID 1409593]
19. Hsf1 (Heat shock factor protein 1) induces transcription of H2-Q10 [ExTRI, HOCOMOCO, JASPAR, TRRUST, DoRothEA confidence C; PMID 11005379]
20. Irf8 (Interferon regulatory factor 8) represses transcription of H2-Q10 [GOA; PMID 1460054]
21. Pgr (Progesterone receptor) induces transcription of H2-Q10 [ExTRI, NTNU.Curated; PMID 16684846]
22. Rreb1 (Ras-responsive element-binding protein 1) represses transcription of H2-Q10 [ExTRI, NTNU.Curated; PMID 19890057]
23. Sp1 induces transcription of H2-Q10 [RegNetwork, TRED, TRRUST, DoRothEA confidence A; PMID 11137218]
24. Yy1 (Transcriptional repressor protein YY1) induces transcription of H2-Q10 [ExTRI, GEREDB, NTNU.Curated; PMID 11132148]
25. Binding partners, no direction known: Alk [HINT, SPIKE; PMID 29441070, 17145710]; Atf7ip [HPRD, SPIKE; PMID 15231748]; B2m [BioGRID, DIP, HINT, HPRD, IntAct, Lit-BM-17, SPIKE, Wang; PMID 12244049, 17057332, 10975842, 1525820, 8624812, 10429675, 10435578, 10540345, 10593938, 10601290, 10634787, 10843695, 10850706, 10878370, 11287414, 11323700, 11391001, 11502003, 11544315, 11584024, 11738047, 11823531, 12097420, 12391232, 12530975, 12796775, 12897781, 12939341, 1448153, 14555655, 14563323, 14734527, 15004033, 15128805, 15226359, 15494511, 15537658, 15537660, 15583017, 15657948, 15713487, 15718280, 15814707, 15837811, 15849183, 16041067, 16081817, 16089503, 16148129, 16186824, 16197958, 16221670, 16275762, 16323248, 16388312, 16455647, 16600963, 16702212, 16951352, 16962135, 16963442, 17056715, 17142892, 17259989, 17644531, 17719062, 17825839, 18270323, 18275829, 18332182, 18540051, 18549801, 18650441, 18836451, 19139173, 19167249, 19177349, 19196958, 19234124, 19307587, 19342659, 19412183, 19542454, 19605354, 19617632, 19655750, 19655751, 19698083, 19955560, 20053942, 20064447, 20064448, 20122941, 20212169, 2038058, 20483993, 20566715, 20616031, 20619457, 20806940, 20831383, 20844028, 20934997, 21124993, 21280120, 21282516, 21538979, 21543847, 21645925, 21795600, 21937447, 21943705, 22019736, 22020283, 22140258, 22160697, 22245737, 22323539, 22343629, 22645359, 22722860, 22952231, 23015716, 23042604, 23161907, 23236061, 23255554, 23521884, 23566939, 23569211, 23678186, 23698002, 23749632, 24018270, 24163410, 24192765, 24196962, 24338476, 24395804, 2450918, 24509977, 24550293, 24550723, 24563253, 24600035, 24759101, 24829406, 24886641, 24990997, 25028510, 25311806, 25348595, 25355921, 25392532, 25452463, 25471691, 25480565, 25505266, 25808313, 25855358, 2594067, 26429912, 26688548, 26748477, 26758806, 26824387, 26917722, 26983786, 27036003, 27045007, 27183386, 27183389, 27238970, 27239036, 27385781, 27638468, 27645996, 27649529, 27738054, 27903649, 28179428, 28218747, 28250417, 28552904, 28572406, 28615212, 28649982, 28686208, 28698575, 28855257, 28903331, 28931605, 28945243, 28975614, 29107940, 29209312, 29437277, 29441070, 29531227, 29735483, 29950410, 30053426, 30087171, 30315122, 30365927, 30410026, 30575715, 30617019, 30792391, 30930889, 31091334, 31226552, 31273318, 31296658, 31324691, 31396224, 31555277, 31601650, 31690625, 31694909, 31723204, 31740583, 31765434, 31803176, 31811120, 32102902, 32117305, 32161266, 32310221, 32404419, 32518267, 32532817, 32645549, 32807968, 32817371, 32913893, 33074657, 33441440, 33468649, 33521593, 33649166, 33740187, 33846289, 33945786, 33961781, 34006841, 34244493, 34280257, 34321228, 34384783, 34489470, 34506741, 34685626, 34732890, 34857854, 34967442, 35013235, 35124005, 35186375, 35255101, 35310951, 35379743, 35484264, 35547730, 35587797, 35667438, 35840635, 35851311, 35931021, 35948544, 35964029, 35985289, 36115831, 36130828, 36275878, 36302758, 36381658, 36477533, 36593402, 36761745, 36806685, 36897229, 37100770, 37217466, 37296297, 37330172, 37353482, 37490916, 37596268, 37604828, 37661929, 37811811, 37872153, 38039376, 38113889, 38377192, 38684663, 38684865, 38742159, 3878413, 7694806, 7862664, 7935798, 8624811, 8805302, 8906788, 8945469, 8955188, 8976183, 9177355, 9586631, 9741848, 9878435, 9892618, 9228302, 93026, 25740999, 26186194, 26439010, 16189514]; Bcap31 [BioGRID, HPRD, Lit-BM-17; PMID 17056546, 11163199, 19342655]; Calr [HPRD, SPIKE; PMID 8769474, 16189514]; Copb1 [HPRD, SPIKE; PMID 12582157, 16713569]; Derl1 [BioGRID, HPRD; PMID 15215855, 21245296]; H2-D1 [HINT, IntAct, SPIKE; PMID 17353931, 33961781, 17145710]; H2-D1 [HINT, IntAct, SPIKE; PMID 17353931, 33961781, 17145710]; H2-D1 [HINT, IntAct, SPIKE; PMID 17353931, 33961781, 17145710]; H2-D1 [HINT, IntAct, SPIKE; PMID 17353931, 33961781, 17145710]; H2-D1 [HINT, IntAct, SPIKE; PMID 17353931, 33961781, 17145710]; H2-Q10 [BioGRID, DIP, HINT, HPRD, IntAct, SPIKE; PMID 12874224, 18550825, 10843695, 11391001, 12391232, 12853576, 14563323, 15128805, 1525820, 15537658, 15814707, 16186824, 16323248, 16388312, 16455647, 16962135, 17353931, 17719062, 17825839, 18339401, 19139173, 19167249, 19307587, 19412183, 19617632, 19655750, 19655751, 19955560, 20053942, 20064447, 20122941, 20483993, 20619457, 20806940, 20831383, 21282516, 21538979, 21645925, 21937447, 22140258, 22160697, 22245737, 22952231, 23015716, 23042604, 23678186, 23698002, 24192765, 24338476, 24395804, 24829406, 25348595, 25808313, 26429912, 26917722, 27183389, 27239036, 27385781, 27903649, 28250417, 28945243, 28975614, 29209312, 29735483, 30087171, 30365927, 30930889, 31555277, 31765434, 32102902, 32161266, 32518267, 32645549, 33074657, 33649166, 33945786, 33961781, 34006841, 34321228, 34384783, 34489470, 34506741, 35013235, 35255101, 35379743, 35547730, 35840635, 35931021, 36302758, 36381658, 37490916, 37661929, 37872153, 38039376, 38113889, 38684663, 38684865, 38742159, 3878413, 7694806, 9531263, 9878435, 10190906, 15670976, 8617928, 8760804, 22802125, 28348268, 17145710]; H2-Q7 [HINT, IntAct, SPIKE; PMID 17353931, 33961781, 17145710]; H2-T5 [HINT, IntAct, SPIKE; PMID 17353931, 33961781, 17145710]; Hspa5 [BioGRID, HPRD; PMID 7957306]; Magea10 [HINT, HPRD, SPIKE; PMID 15537658, 19177349, 8647853, 10363990, 16189514]; Magea3 [HINT, HPRD, SPIKE; PMID 15537658, 19177349, 8647853, 10363990, 16189514]; Magea5 [HINT, HPRD, SPIKE; PMID 15537658, 19177349, 8647853, 10363990, 16189514]; Mtco2 [HINT, SPIKE; PMID 17353931, 22722860, 17145710]; Pdia3 [HINT, HPRD, SPIKE; PMID 17467700, 35948544, 9545232, 16189514]; Tap1 [HPRD, SPIKE; PMID 9103419, 16189514]; Tap2 [HPRD, SPIKE; PMID 9103419, 9551969, 16189514]; Tapbp [HINT, HPRD, IntAct, KEGG, Lit-BM-17, Wang; PMID 24163410, 29107940, 33961781, 35948544, 36115831, 8769474, 26439010]; Tapbpl [HINT, IntAct, Lit-BM-17; PMID 24163410, 26439010, 34591642]